A KEGG organism pathway
Organism: Prunus dulcis (almond) (Eukaryotes > Plants > Eudicots > Rose family)
Derived from the reference map by orthology, which does not show that the pathway is active here.
Only part of this genome's gene assignments is listed here.

[Reactions]
- Dimethylallyl diphosphate + tRNA => tRNA containing 6-isopentenyladenosine. Dimethylallyl diphosphate + tRNA adenine <=> Diphosphate + tRNA containing 6-isopentenyladenosine (R01122, EC 2.5.1.75). Catalysed by tRNA dimethylallyltransferase: 117624228, 117632957.
- UDP-glucose + cis-Zeatin => O-beta-D-Glucopyranosyl-cis-zeatin + UDP. UDP-glucose + cis-Zeatin <=> UDP + O-beta-D-Glucopyranosyl-cis-zeatin (R07260, EC 2.4.1.215). Catalysed by cis-zeatin O-glucosyltransferase: 117635641.
- Dimethylallyl diphosphate + AMP => N6-(delta2-Isopentenyl)-adenosine 5'-monophosphate. Dimethylallyl diphosphate + AMP <=> Diphosphate + N6-(delta2-Isopentenyl)-adenosine 5'-monophosphate (R04038, EC 2.5.1.27). Catalysed by adenylate dimethylallyltransferase (cytokinin synthase): 117613518, 117614824, 117615577, 117628853, 117638196.
- N6-(delta2-Isopentenyl)-adenosine 5'-monophosphate => trans-Zeatin riboside monophosphate. N6-(delta2-Isopentenyl)-adenosine 5'-monophosphate + [Reduced NADPH---hemoprotein reductase] + Oxygen <=> trans-Zeatin riboside monophosphate + [Oxidized NADPH---hemoprotein reductase] + H2O (R08055). Catalysed by cytokinin trans-hydroxylase: 117622860.
- Dihydrozeatin + UDP-glucose => UDP + Dihydrozeatin-O-glucoside. Dihydrozeatin + UDP-glucose <=> Dihydrozeatin-O-glucoside + UDP (R08076, EC 2.4.1.-). Catalysed by UDP-glucosyltransferase 73C: 117634487, 117634734, 117635410, 117636057.
- N6-(Delta2-Isopentenyl)-adenine => 3-Methyl-2-butenal + Adenine. N6-(Delta2-Isopentenyl)-adenine + H2O + Acceptor <=> Adenine + 3-Methyl-2-butenal + Reduced acceptor (R05708, EC 1.5.99.12). Catalysed by cytokinin dehydrogenase: 117616553, 117619030, 117633555, 117634236, 117635184, 117635502.
- Dimethylallyl diphosphate + ATP => Isopentenyladenosine-5'-triphosphate. Dimethylallyl diphosphate + ATP <=> Isopentenyladenosine-5'-triphosphate + Diphosphate (R08051, EC 2.5.1.112). Catalysed by adenylate dimethylallyltransferase (cytokinin synthase): 117613518, 117614824, 117615577, 117628853, 117638196.
- Isopentenyladenosine-5'-triphosphate => trans-Zeatin riboside triphosphate. Isopentenyladenosine-5'-triphosphate + [Reduced NADPH---hemoprotein reductase] + Oxygen <=> trans-Zeatin riboside triphosphate + [Oxidized NADPH---hemoprotein reductase] + H2O (R08053). Catalysed by cytokinin trans-hydroxylase: 117622860.
- Isopentenyladenosine-5'-diphosphate => trans-Zeatin riboside diphosphate. Isopentenyladenosine-5'-diphosphate + [Reduced NADPH---hemoprotein reductase] + Oxygen <=> trans-Zeatin riboside diphosphate + [Oxidized NADPH---hemoprotein reductase] + H2O (R08054). Catalysed by cytokinin trans-hydroxylase: 117622860.
- Dimethylallyl diphosphate + ADP => Isopentenyladenosine-5'-diphosphate. Dimethylallyl diphosphate + ADP <=> Isopentenyladenosine-5'-diphosphate + Diphosphate (R08052, EC 2.5.1.112). Catalysed by adenylate dimethylallyltransferase (cytokinin synthase): 117613518, 117614824, 117615577, 117628853, 117638196.

Name of this pathway: Zeatin biosynthesis - Prunus dulcis (almond)
KEGG pathway pdul00908
Class: Metabolism > Metabolism of terpenoids and polyketides
